A KEGG organism pathway
Organism: Dissulfurimicrobium hydrothermale (Prokaryotes > Bacteria > Deltaproteobacteria > Dissulfurimicrobium)
Projected from a reference pathway through KEGG orthologs, so not all of it need apply to this organism.

[Reactions]
  Benzoyl phosphate => Benzoate. Benzoyl phosphate + H2O <=> Benzoate + Orthophosphate (R01421, EC 3.6.1.7). Catalysed by acylphosphatase: LGS26_05030.
  Phenol => 4-Hydroxybenzoate. 4-Hydroxybenzoate <=> Phenol + CO2 (R01238, EC 4.1.1.61). Catalysed by flavin prenyltransferase: LGS26_03440.

This pathway is Aminobenzoate degradation - Dissulfurimicrobium hydrothermale.
KEGG pathway dhr00627
Class: Metabolism > Xenobiotics biodegradation and metabolism
